L-tryptophan degradation I (via anthranilate)

Organism: Shewanella oneidensis MR-1
Source: SONE211586Cyc 22.5 (computationally predicted pathway/genome database)

Identifier: TRPCAT-PWY
Synonyms: anthranilate pathway
Pathway class: L-tryptophan Degradation
Evidence: computational

Steps:
1. L-tryptophan + oxygen => N-formylkynurenine (EC 1.13.11.11, 1.13.11.52; RXN-8665)
   enzyme: tryptophan 2,3-dioxygenase KynA, encoded by kynA (SO_4414); located in cytosol
2. N-formylkynurenine + H2O => L-kynurenine + formate + H+ (EC 3.5.1.9; ARYLFORMAMIDASE-RXN)
   no enzyme is linked to this step in the database
3. L-kynurenine + H2O => H+ + L-alanine + anthranilate (EC 3.7.1.3; KYNURENINASE-RXN)
   enzyme: kynureninase KynU, encoded by kynU (SO_4413); located in cytosol

Genes (2): kynA, kynU
